One subsystem of Path2Models BMID000000140260, a genome-scale metabolic model of Novosphingobium sp. PP1Y: 3 reactions and 10 genes.
The model assigns no subsystems; reactions are grouped by the KEGG pathway of their KEGG reaction, so a group may be only a fragment of its pathway. Arrows are two-way because the pipeline did not curate directions.

1. ATP:D-glucose 6-phosphotransferase, EC 2.7.1.1, 2.7.1.2
   H(+) + beta-D-glucose 6-phosphate(2-) + ADP ⇌ ATP + D-glucopyranose  (intracellular)
   Genes: PP1Y_AT6927

2. FMNH2:NADP+ oxidoreductase, EC 1.5.1.-, 1.5.1.29, 1.5.1.38, 1.5.1.39
   2 H(+) + flavin mononucleotide + NADPH ⇌ FMNH2 + NADP(+)  (intracellular)
   Genes: PP1Y_Mpl3132 or MetaCyc_GJD2_3784_MONOMER or MetaCyc_GJD2_1403_MONOMER or MetaCyc_GJD2_3356_MONOMER

3. FMNH2:NAD+ oxidoreductase, EC 1.5.1.-, 1.5.1.29, 1.5.1.39, 1.5.1.41, 1.5.1.42
   2 H(+) + NADH(2-) + flavin mononucleotide ⇌ FMNH2 + NAD(+)  (intracellular)
   Genes: PP1Y_Mpl3132 or MetaCyc_GJD2_3827_MONOMER or MetaCyc_GJD2_3840_MONOMER or MetaCyc_GJD2_4098_MONOMER or MetaCyc_GJD2_4281_MONOMER or MetaCyc_GJD2_2836_MONOMER

Genes: PP1Y_AT6927, PP1Y_Mpl3132, MetaCyc_GJD2_3784_MONOMER, MetaCyc_GJD2_1403_MONOMER, MetaCyc_GJD2_3356_MONOMER, MetaCyc_GJD2_3827_MONOMER, MetaCyc_GJD2_3840_MONOMER, MetaCyc_GJD2_4098_MONOMER, MetaCyc_GJD2_4281_MONOMER, MetaCyc_GJD2_2836_MONOMER

Subsystem: Butirosin and neomycin biosynthesis